Phosphatidylethanolamine biosynthesis in Melipona quadrifasciata

Class: Phospholipid metabolism. Proteins placed by automatic annotation (unreviewed entries).

Sub-pathway: phosphatidylethanolamine from CDP-diacylglycerol
Step 2 of 2: phosphatidylserine decarboxylase (EC 4.1.1.65). Genes: WN51_04520 (A0A0M8ZS46)
  a 1,2-diacyl-sn-glycero-3-phospho-L-serine + H(+) = a 1,2-diacyl-sn-glycero-3-phosphoethanolamine + CO2 [RHEA:20828]

Not placed at a step:
Other members. Genes: WN51_03413 (A0A0N0U462)
